NAD biosynthesis in Kineosporiaceae bacterium SCSIO 59966

Genome GCA_020881835.1 (Actinomycetota); 7 of 9 orthologous groups present.

- NadB, Aspartate oxidase (COG0029; EC 1.4.3.16): HJG43_03010 (UER55652.1, 583 aa)
- NadA, Quinolinate synthase (COG0379; EC 2.5.1.72): HJG43_03005 (UER53695.1, 344 aa)
- NadC, Nicotinate-nucleotide pyrophosphorylase (COG0157; EC 2.4.2.19): HJG43_03015 (UER53696.1, 306 aa)
- PncB, Nicotinate phosphoribosyltransferase (COG1488; EC 6.3.4.21): HJG43_10055 (UER54825.1, 432 aa)
- NadD, Nicotinate mononucleotide adenylyltransferase (COG1057; EC 2.7.7.18): HJG43_09570 (UER54746.1, 194 aa)
- NadE, NAD+ synthase (COG0171; EC 6.3.1.5): HJG43_09135 (UER54679.1, 577 aa)
- PncC, Nicotinamide mononucleotide deamidase (COG1546; EC 3.5.1.42): HJG43_00375 (UER55578.1, 145 aa), HJG43_08585 (UER54583.1, 156 aa)
Not found in this genome: NadR (COG1056), NadR3 (COG3172)
